L-homocysteine biosynthesis in Chryseobacterium geocarposphaerae

Class: Amino-acid biosynthesis. Proteins placed by automatic annotation (unreviewed entries).

Sub-pathway: L-homocysteine from S-adenosyl-L-homocysteine
Step 1 of 1: adenosylhomocysteinase (EC 3.13.2.1). Genes: ahcY (CLV73_1587, A0A2M9C9W9)
  S-adenosyl-L-homocysteine + H2O = L-homocysteine + adenosine [RHEA:21708]
